Organism: Mus musculus (translated from human by orthology)

Regulation collected from pathway and interaction resources:
1. Eif5 (Eukaryotic translation initiation factor 5) activates [this gene product] [BioGRID, HINT, HPRD, SPIKE, Wang; PMID 9973622, 35271311, 16189514]
2. Signalling regulators without a cited paper, each activates [this gene product]: Mlst8, Mtor, Rptor [Wang]
3. Foxp3 (Forkhead box protein P3) regulates transcription of [this gene product] [HTRIdb; PMID 20554955]
4. Binding partners, no direction known: Aifm1 [HPRD, IntAct, Lit-BM-17, SPIKE; PMID 17094969]; Eif3a [HINT, HPRD, Lit-BM-17, Wang; PMID 24396066, 33961781, 35271311, 9822659, 14519125, 26186194, 9341143]; Eif3b [DIP, HINT, HPRD, IntAct, Lit-BM-17, SPIKE, Wang; PMID 18599441, 14688252, 18628297, 24396066, 33961781, 35271311, 9822659, 30021884, 26186194]; Eif3c [HINT, HPRD, Lit-BM-17, SPIKE, Wang; PMID 24396066, 33961781, 35271311, 9822659, 26186194, 16189514]; Eif3d [HINT, HPRD, InnateDB, Lit-BM-17, Wang; PMID 33961781, 35271311, 9822659, 18628297, 22190034, 26186194]; Eif3e [HINT, Wang; PMID 33961781, 35271311]; Eif3f [HINT, Wang; PMID 33961781, 35271311]; Eif3h [HINT, HPRD, Lit-BM-17, SPIKE, Wang; PMID 19615732, 33961781, 35271311, 9822659, 26186194, 16189514]; Eif3i [DIP, HINT, IntAct, Lit-BM-17, SPIKE, Wang; PMID 18599441, 17094969, 33961781, 35271311, 26186194]; Eif3j1 [HINT, SPIKE, Wang; PMID 14688252, 35271311, 17145710]; Eif3j2 [HINT, SPIKE, Wang; PMID 14688252, 35271311, 17145710]; Eif3k [HINT, HPRD, Wang; PMID 14519125, 33961781, 35271311]; Eif3l [HINT, Wang; PMID 33961781, 35271311]; Eif3m [HINT, Wang; PMID 33961781, 35271311]; Epb41 [HPRD, InnateDB, Lit-BM-17, SPIKE; PMID 10887144, 16189514]; Mphosph6 [HPRD, SPIKE; PMID 15231747, 16189514]; Pals2 [HPRD, SPIKE; PMID 15231747]

Target: Eif3g
Identifier: Q9Z1D1
Protein name: Eukaryotic translation initiation factor 3 subunit G